MapMan bin: Protein modification > tyrosine sulfation > tyrosyl protein sulfotransferase
Species: Arabidopsis thaliana
Database: MapMan bin assignment (Mercator4 X4, Ensembl Plants 39)
Identifier: 18.9.1
Parent bin: Protein modification > tyrosine sulfation

Genes assigned to this bin (1):
- TPST (tyrosylprotein sulfotransferase)
